Protein homeostasis > ubiquitin-proteasome system > ubiquitin-fold protein conjugation > Cullin-based ubiquitylation complexes
Olea europaea, MapMan bin assignment (PLAZA 5.0)

Identifier: 19.2.2.8
Parent bin: Protein homeostasis > ubiquitin-proteasome system > ubiquitin-fold protein conjugation
Child terms with annotated genes: Protein homeostasis > ubiquitin-proteasome system > ubiquitin-fold protein conjugation > Cullin-based ubiquitylation complexes > SKP1-CUL1-FBX (SCF) E3 ubiquitin ligase complexes (143); Protein homeostasis > ubiquitin-proteasome system > ubiquitin-fold protein conjugation > Cullin-based ubiquitylation complexes > CUL3-BTB E3 ubiquitin ligase complexes (36); Protein homeostasis > ubiquitin-proteasome system > ubiquitin-fold protein conjugation > Cullin-based ubiquitylation complexes > CUL4-DDB1 E3 ubiquitin ligase complexes (15)

Protein homeostasis > ubiquitin-proteasome system > ubiquitin-fold protein conjugation > Cullin-based ubiquitylation complexes > SKP1-CUL1-FBX (SCF) E3 ubiquitin ligase complexes (143):
Oeu000856.1, Oeu001554.1, Oeu001814.1, Oeu002243.1, Oeu002390.1, Oeu002398.1, Oeu004105.1, Oeu004911.1, Oeu005203.2, Oeu005696.1, Oeu005701.2, Oeu005926.1, Oeu007171.1, Oeu007371.1, Oeu007374.1, Oeu007925.1, Oeu008676.1, Oeu008891.1, Oeu009221.1, Oeu009234.1, Oeu009398.1, Oeu009401.1, Oeu010137.1, Oeu010617.1, Oeu011050.1,
Oeu011053.1, Oeu011054.1, Oeu011073.1, Oeu011167.1, Oeu011426.1, Oeu011427.2, Oeu011455.1, Oeu012132.1, Oeu012573.1, Oeu012574.1, Oeu013243.1, Oeu013883.1, Oeu014708.1, Oeu014750.1, Oeu014752.1, Oeu014785.1, Oeu014786.1, Oeu014828.1, Oeu015544.1, Oeu015683.2, Oeu016715.1, Oeu017456.1, Oeu018383.3, Oeu018557.4, Oeu020232.1,
Oeu020661.1, Oeu020907.1, Oeu021106.1, Oeu021107.1, Oeu021312.1, Oeu021319.1, Oeu022123.1, Oeu022291.1, Oeu022597.1, Oeu022683.1, Oeu023293.3, Oeu023521.1, Oeu023715.1, Oeu023749.1, Oeu023882.1, Oeu024131.1, Oeu024543.1, Oeu025157.1, Oeu025158.1, Oeu025307.1, Oeu025671.3, Oeu025793.1, Oeu025898.1, Oeu025911.1, Oeu026128.1,
Oeu026636.1, Oeu027753.1, Oeu028341.1, Oeu028473.1, Oeu028474.1, Oeu028657.1, Oeu029298.1, Oeu029657.1, Oeu030053.1, Oeu030915.1, Oeu031182.1, Oeu031295.1, Oeu031296.1, Oeu031651.2, Oeu032135.1, Oeu032407.1, Oeu032833.1, Oeu033050.1, Oeu033126.1, Oeu033970.1, Oeu034130.1, Oeu035439.1, Oeu035622.1, Oeu036574.1, Oeu039511.1,
Oeu040097.1, Oeu040415.1, Oeu041630.1, Oeu042119.1, Oeu042463.1, Oeu043681.1, Oeu043690.1, Oeu045936.1, Oeu045988.1, Oeu046586.1, Oeu046780.1, Oeu047067.1, Oeu047068.1, Oeu047069.1, Oeu047132.1, Oeu047204.1, Oeu047780.1, Oeu047860.1, Oeu049270.1, Oeu049899.1, Oeu050024.1, Oeu050288.1, Oeu051329.1, Oeu052874.1, Oeu052878.1,
Oeu053716.1, Oeu053720.1, Oeu054372.1, Oeu054785.1, Oeu056060.1, Oeu056217.2, Oeu056678.1, Oeu056924.1, Oeu059547.2, Oeu059554.1, Oeu061122.1, Oeu061142.1, Oeu061143.2, Oeu061290.1, Oeu061491.1, Oeu061698.1, Oeu063388.1, Oeu063451.1

Protein homeostasis > ubiquitin-proteasome system > ubiquitin-fold protein conjugation > Cullin-based ubiquitylation complexes > CUL3-BTB E3 ubiquitin ligase complexes (36):
- Oeu001574.1
- Oeu003569.1
- Oeu007831.1
- Oeu008830.1
- Oeu010421.1
- Oeu011141.1
- Oeu013020.1
- Oeu013282.1
- Oeu013292.1
- Oeu013293.1
- Oeu014233.1
- Oeu014240.1
- Oeu014747.2
- Oeu015705.1
- Oeu017564.1
- Oeu022085.1
- Oeu022252.1
- Oeu022453.1
- Oeu022854.1
- Oeu023465.1
- Oeu024604.1
- Oeu031170.1
- Oeu032065.1
- Oeu034357.1
- Oeu039016.1
- Oeu044600.1
- Oeu047169.1
- Oeu047884.2
- Oeu049454.1
- Oeu053493.1
- Oeu057566.1
- Oeu057574.1
- Oeu059438.1
- Oeu063055.1
- Oeu063278.2
- Oeu063666.1

Protein homeostasis > ubiquitin-proteasome system > ubiquitin-fold protein conjugation > Cullin-based ubiquitylation complexes > CUL4-DDB1 E3 ubiquitin ligase complexes (15):
- Oeu046820.2
- Oeu062272.2
- Oeu051066.1
- Oeu063536.1
- Oeu024925.1
- Oeu034142.3
- Oeu015191.1
- Oeu015440.1
- Oeu019896.1
- Oeu029653.1
- Oeu021235.1
- Oeu031275.1
- Oeu016837.1
- Oeu030933.1
- Oeu003164.1
